Pyruvate metabolism in Clostridium bornimense type strain M2 40
Subsystem of EMBL GEMs Clostridium bornimense type strain M2 40, a genome-scale metabolic model of Clostridium bornimense type strain M2 40. It holds 6 reactions and 9 genes.
The model file names no subsystems; reactions are grouped by the subsystem or pathway that their identifiers have in BiGG, VMH, KEGG or MetaCyc, so a group may be only a fragment of its pathway.

1. Acetate kinase (ACKr), EC 2.7.2.15
   Acetate + ATP <-> Acetyl phosphate + ADP  (cytosol)
   Genes: WP_044038705.1

2. Phosphotransacetylase (PTAr), EC 2.3.1.8
   Acetyl-CoA + Phosphate <-> Acetyl phosphate + CoA  (cytosol)
   Genes: WP_044038707.1 or WP_044039341.1

3. Alcohol dehydrogenase (ethanol) (ALCD2x), EC 1.1.1.71
   Ethanol + NAD+ <-> Acetaldehyde + H+ + NADH  (cytosol)
   Genes: WP_044038565.1

4. Acetaldehyde dehydrogenase (acetylating) (ACALD), EC 1.2.1.10
   Acetaldehyde + CoA + NAD+ <-> Acetyl-CoA + H+ + NADH  (cytosol)
   Genes: WP_044038565.1

5. Sodium transport out via ABC system (NAabcO), EC 3.6.3.15, 3.6.3.7
   ATP [cytosol] + H2O [cytosol] + Sodium [cytosol] -> ADP [cytosol] + H+ [cytosol] + Phosphate [cytosol] + Sodium [extracellular space]
   Genes: WP_044039990.1 and WP_044039993.1

6. Pyruvate formate lyase (PFL), EC 2.3.1.54
   CoA + Pyruvate -> Acetyl-CoA + Formate  (cytosol)
   Genes: WP_044038376.1 or WP_044038888.1 or (WP_044038376.1 and WP_044038887.1) or (WP_044038887.1 and WP_044038888.1)